MapMan bin: Protein translocation > mitochondrion > outer mitochondrion membrane TOM translocation system > component Tom40
Species: Salvia bowleyana
Database: MapMan bin assignment (PLAZA 5.0)
Identifier: 23.2.1.6
Parent bin: Protein translocation > mitochondrion > outer mitochondrion membrane TOM translocation system

Genes assigned to this bin (1):
- SalBow6G3871
